Protein homeostasis > ubiquitin-proteasome system > ubiquitin-fold protein deconjugation > ubiquitin deconjugation > OTU deubiquitinase activities
Petunia axillaris, MapMan bin assignment (PLAZA 5.0)

Identifier: 19.2.3.1.2
Parent bin: Protein homeostasis > ubiquitin-proteasome system > ubiquitin-fold protein deconjugation > ubiquitin deconjugation
Child terms with annotated genes: Protein homeostasis > ubiquitin-proteasome system > ubiquitin-fold protein deconjugation > ubiquitin deconjugation > OTU deubiquitinase activities > deubiquitinase (OTU1) (1); Protein homeostasis > ubiquitin-proteasome system > ubiquitin-fold protein deconjugation > ubiquitin deconjugation > OTU deubiquitinase activities > deubiquitinase (OTU2) (1); Protein homeostasis > ubiquitin-proteasome system > ubiquitin-fold protein deconjugation > ubiquitin deconjugation > OTU deubiquitinase activities > deubiquitinase (OTU3-4) (4); Protein homeostasis > ubiquitin-proteasome system > ubiquitin-fold protein deconjugation > ubiquitin deconjugation > OTU deubiquitinase activities > deubiquitinase (OTU5) (1); Protein homeostasis > ubiquitin-proteasome system > ubiquitin-fold protein deconjugation > ubiquitin deconjugation > OTU deubiquitinase activities > deubiquitinase (OTU6-12) (7)

Protein homeostasis > ubiquitin-proteasome system > ubiquitin-fold protein deconjugation > ubiquitin deconjugation > OTU deubiquitinase activities > deubiquitinase (OTU1) (1):
Peaxi162Scf00128g01757

Protein homeostasis > ubiquitin-proteasome system > ubiquitin-fold protein deconjugation > ubiquitin deconjugation > OTU deubiquitinase activities > deubiquitinase (OTU2) (1):
Peaxi162Scf00964g00021

Protein homeostasis > ubiquitin-proteasome system > ubiquitin-fold protein deconjugation > ubiquitin deconjugation > OTU deubiquitinase activities > deubiquitinase (OTU3-4) (4):
Peaxi162Scf00141g00130, Peaxi162Scf00244g00029, Peaxi162Scf00285g00039, Peaxi162Scf00449g00823

Protein homeostasis > ubiquitin-proteasome system > ubiquitin-fold protein deconjugation > ubiquitin deconjugation > OTU deubiquitinase activities > deubiquitinase (OTU5) (1):
Peaxi162Scf01132g00228

Protein homeostasis > ubiquitin-proteasome system > ubiquitin-fold protein deconjugation > ubiquitin deconjugation > OTU deubiquitinase activities > deubiquitinase (OTU6-12) (7):
Peaxi162Scf00115g01116 Peaxi162Scf00123g01731 Peaxi162Scf00224g00117 Peaxi162Scf00619g00117 Peaxi162Scf00685g00014 Peaxi162Scf00833g00531 Peaxi162Scf01192g00029
